Organism: Umbelopsis vinacea. Proteins placed by automatic annotation (unreviewed entries).

Member: 2-methoxy-6-polyprenyl-1,4-benzoquinol methylase (EC 2.1.1.201). Genes: COQ5 (INT44_007552, A0A8H7UD32)
  a 2-methoxy-6-(all-trans-polyprenyl)benzene-1,4-diol + S-adenosyl-L-methionine = a 5-methoxy-2-methyl-3-(all-trans-polyprenyl)benzene-1,4-diol + S-adenosyl-L-homocysteine + H(+) [RHEA:28286]
Member: 3-demethylubiquinol 3-O-methyltransferase (EC 2.1.1.64); polyprenyldihydroxybenzoate methyltransferase (EC 2.1.1.114). Genes: COQ3 (INT44_006413, A0A8H7PUR1)
  a 3-demethylubiquinol + S-adenosyl-L-methionine = a ubiquinol + S-adenosyl-L-homocysteine + H(+) [RHEA:44380]
  a 3-demethylubiquinone + S-adenosyl-L-methionine = a ubiquinone + S-adenosyl-L-homocysteine [RHEA:81215]
  a 3,4-dihydroxy-5-(all-trans-polyprenyl)benzoate + S-adenosyl-L-methionine = a 4-hydroxy-3-methoxy-5-(all-trans-polyprenyl)benzoate + S-adenosyl-L-homocysteine + H(+) [RHEA:44452]
Member: 4-hydroxybenzoate polyprenyltransferase (EC 2.5.1.39). Genes: INT44_005337 (A0A8H7Q7W3)
  an all-trans-polyprenyl diphosphate + 4-hydroxybenzoate = a 4-hydroxy-3-(all-trans-polyprenyl)benzoate + diphosphate [RHEA:44504]
Member: 3-demethoxyubiquinol 3-hydroxylase (EC 1.14.99.60). Genes: COQ7 (INT44_008481, A0A8H7PYV0)
  a 5-methoxy-2-methyl-3-(all-trans-polyprenyl)benzene-1,4-diol + AH2 + O2 = a 3-demethylubiquinol + A + H2O [RHEA:50908]
Member: 4-hydroxy-3-methoxy-5-polyprenylbenzoate decarboxylase (EC 4.1.1.130). Genes: COQ4 (INT44_001691, A0A8H7UG11)
  a 4-hydroxy-3-methoxy-5-(all-trans-polyprenyl)benzoate + H(+) = a 2-methoxy-6-(all-trans-polyprenyl)phenol + CO2 [RHEA:81179]
Member: 2-methoxy-6-polyprenylphenol 4-hydroxylase (EC 1.14.15.46); 4-hydroxy-3-polyprenylbenzoate 5-hydroxylase (EC 1.14.15.45). Genes: COQ6 (INT44_003982, A0A8H7UP30)
  a 2-methoxy-6-(all-trans-polyprenyl)phenol + 2 reduced [2Fe-2S]-[ferredoxin] + O2 + 2 H(+) = a 2-methoxy-6-(all-trans-polyprenyl)benzene-1,4-diol + 2 oxidized [2Fe-2S]-[ferredoxin] + H2O [RHEA:81183]
  a 4-hydroxy-3-(all-trans-polyprenyl)benzoate + 2 reduced [2Fe-2S]-[ferredoxin] + O2 + 2 H(+) = a 3,4-dihydroxy-5-(all-trans-polyprenyl)benzoate + 2 oxidized [2Fe-2S]-[ferredoxin] + H2O [RHEA:81195]
Other members. Genes: INT44_008919 (A0A8H7UL93)

Pathway: ubiquinone biosynthesis (cofactor biosynthesis) in Umbelopsis vinacea.
